A KEGG organism pathway
Organism: Anas platyrhynchos (mallard) (Eukaryotes > Animals > Birds > Anseriformes)
Genes are placed on KEGG's reference pathway by orthology. The organism may not use every step.

[Interactions and regulation (reference wiring, genes placed by orthology)]
* CD80/CD86 activates CD28 by binding.
* TNFSF13B activates TNFRSF13B, TNFRSF17 and TNFRSF13C by binding.
* MADCAM1 binds ITGA4.
* CXCL12 binds CXCR4.
* 101791674 [IGH]/119712955 [IGH] binds PIGR/101802982 [PIGR].
* CD40LG activates CD40 by binding.
* ICOSLG activates ICOS by binding.

[Genes]
* CD80 (101796029): T-lymphocyte activation antigen CD80 [K05412]
* CD86 (101794331): T-lymphocyte activation antigen CD86 isoform X1 [K05413]
* 101804125: class II histocompatibility antigen, M alpha chain [K06752]
* 119718679: HLA class II histocompatibility antigen, DM beta chain-like isoform X1 [K06752]
* 119715062: HLA class II histocompatibility antigen, DM beta chain-like [K06752]
* 119718678: class II histocompatibility antigen, B-L beta chain-like isoform X1 [K06752]
* 119718708: class II histocompatibility antigen, B-L beta chain-like isoform X1 [K06752]
* 119718710: class II histocompatibility antigen, B-L beta chain-like isoform X1 [K06752]
* 101789604: class II histocompatibility antigen, B-L beta chain precursor [K06752]
* CD28 (101803044): T-cell-specific surface glycoprotein CD28 homolog [K06470]
* IL-2 (101794925): interleukin-2 precursor [K05429]
* IL6 (101798321): interleukin-6 [K05405]
* IL10 (101801826): interleukin-10 precursor [K05443]
* TNFSF13B (101803777): tumor necrosis factor ligand superfamily member 13B [K05476]
* TNFRSF13B (101792120): LOW QUALITY PROTEIN: tumor necrosis factor receptor superfamily member 13B [K05150]
* TNFRSF17 (101800762): tumor necrosis factor receptor superfamily member 17 [K05153]
* TNFRSF13C (113843142): tumor necrosis factor receptor superfamily member 13C isoform X1 [K05151]
* 101791674: uncharacterized LOC101791674 precursor [K06856]
* 119712955: LOW QUALITY PROTEIN: immunoglobulin gamma-1 heavy chain-like [K06856]
* AICDA (101792498): single-stranded DNA cytosine deaminase [K10989; EC 3.5.4.38]
* CD40 (101793419): tumor necrosis factor receptor superfamily member 5 [K03160]
* CD40LG (101789598): CD40 ligand [K03161]
* ICOS (101803429): inducible T-cell costimulator [K06713]
* ICOSLG (101792229): ICOS ligand [K06710]
* CCR9 (101802610): C-C chemokine receptor type 9 [K04184]
* ITGA4 (101799485): integrin alpha-4 isoform X1 [K06483]
* CXCL12 (101792342): stromal cell-derived factor 1 [K10031]
* CXCR4 (101800439): C-X-C chemokine receptor type 4 [K04189]
* CCR10 (106014424): C-C chemokine receptor type 10 [K04185]
* MADCAM1 (110354692): mucosal addressin cell adhesion molecule 1 [K06779]
* MAP3K14 (101791236): mitogen-activated protein kinase kinase kinase 14 [K04466; EC 2.7.11.25]
* IL15 (101802521): interleukin-15 isoform X2 [K05433]
* PIGR (101802412): polymeric immunoglobulin receptor [K13073]
* 101802982: polymeric immunoglobulin receptor-like [K13073]

The pathway described above: Intestinal immune network for IgA production - Anas platyrhynchos (mallard)
KEGG pathway apla04672
Class: Organismal Systems > Immune system
